L-arginine biosynthesis in Cohnella abietis

Class: Amino-acid biosynthesis. Proteins placed by automatic annotation (unreviewed entries).

Sub-pathway: N(2)-acetyl-L-ornithine from L-glutamate
Step 1 of 4: amino-acid N-acetyltransferase (EC 2.3.1.1); glutamate N-acetyltransferase (EC 2.3.1.35). Genes: argJ (KCTCHS21_55180, A0A3T1DDF9)
  L-glutamate + acetyl-CoA = N-acetyl-L-glutamate + CoA + H(+) [RHEA:24292]
  N(2)-acetyl-L-ornithine + L-glutamate = N-acetyl-L-glutamate + L-ornithine [RHEA:15349]
Step 2 of 4: acetylglutamate kinase (EC 2.7.2.8). Genes: argB (KCTCHS21_55170, A0A3T1DDR5)
  N-acetyl-L-glutamate + ATP = N-acetyl-L-glutamyl 5-phosphate + ADP [RHEA:14629]
Step 3 of 4: N-acetyl-gamma-glutamyl-phosphate reductase (EC 1.2.1.38). Genes: argC_1 (KCTCHS21_52640, A0A3T1DD45), argC_2 (KCTCHS21_55190, A0A3T1DDB5)
  N-acetyl-L-glutamate 5-semialdehyde + phosphate + NADP(+) = N-acetyl-L-glutamyl 5-phosphate + NADPH + H(+) [RHEA:21588]
Step 4 of 4: acetylornithine transaminase (EC 2.6.1.11). Genes: argD (KCTCHS21_55160, A0A3T1DDE4)
  N(2)-acetyl-L-ornithine + 2-oxoglutarate = N-acetyl-L-glutamate 5-semialdehyde + L-glutamate [RHEA:18049]

Sub-pathway: carbamoyl phosphate from bicarbonate
Step 1 of 1: carbamoyl-phosphate synthase (glutamine-hydrolyzing) (EC 6.3.5.5). Genes: pyrAA (KCTCHS21_40460, A0A3T1D971)
  hydrogencarbonate + L-glutamine + 2 ATP + H2O = carbamoyl phosphate + L-glutamate + 2 ADP + phosphate + 2 H(+) [RHEA:18633]
  L-glutamine + H2O = L-glutamate + NH4(+) [RHEA:15889]
Step 1 of 1: carbamoyl-phosphate synthase (glutamine-hydrolyzing) (EC 6.3.5.5); carbamoyl-phosphate synthase (ammonia) (EC 6.3.4.16). Genes: carB (KCTCHS21_40450, A0A3T1D984)
  hydrogencarbonate + L-glutamine + 2 ATP + H2O = carbamoyl phosphate + L-glutamate + 2 ADP + phosphate + 2 H(+) [RHEA:18633]
  hydrogencarbonate + NH4(+) + 2 ATP = carbamoyl phosphate + 2 ADP + phosphate + 2 H(+) [RHEA:18029]

Sub-pathway: L-arginine from L-ornithine and carbamoyl phosphate
Step 2 of 3: argininosuccinate synthase (EC 6.3.4.5). Genes: argG (KCTCHS21_55140, A0A3T1DDZ5)
  L-citrulline + L-aspartate + ATP = 2-(N(omega)-L-arginino)succinate + AMP + diphosphate + H(+) [RHEA:10932]
Step 3 of 3: argininosuccinate lyase (EC 4.3.2.1). Genes: argH (KCTCHS21_55130, A0A3T1DDK6)
  2-(N(omega)-L-arginino)succinate = fumarate + L-arginine [RHEA:24020]

Not placed at a step:
Other members. Genes: argR2 (KCTCHS21_24900, A0A3T1D4U2)
